Pathway: ABC transporters - Pseudosulfitobacter pseudonitzschiae
KEGG pathway spse02010
Organism: Pseudosulfitobacter pseudonitzschiae (Prokaryotes > Bacteria > Alphaproteobacteria > Pseudosulfitobacter)
The steps and any description are KEGG's general ones. This genome's genes are matched to them by orthology.
Class: Environmental Information Processing > Membrane transport

The ATP-binding cassette (ABC) transporters form one of the largest known protein families, and are widespread in bacteria, archaea, and eukaryotes. They couple ATP hydrolysis to active transport of a wide variety of substrates such as ions, sugars, lipids, sterols, peptides, proteins, and drugs. The structure of a prokaryotic ABC transporter usually consists of three components; typically two integral membrane proteins each having six transmembrane segments, two peripheral proteins that bind and hydrolyze ATP, and a periplasmic (or lipoprotein) substrate-binding protein. Many of the genes for the three components form operons as in fact observed in many bacterial and archaeal genomes. On the other hand, in a typical eukaryotic ABC transporter, the membrane spanning protein and the ATP-binding protein are fused, forming a multi-domain protein with the membrane-spanning domain (MSD) and the nucleotide-binding domain (NBD).

Interactions and regulation (reference wiring, genes placed by orthology):
  Orthophosphate is linked to the complex of pstB + pstA + pstC1 + pstS/SULPSESMR1_03105 [pstS] (relation type not given).
  Tungstate is linked to the complex of tupC + tupB + tupA (relation type not given).
  Nitrate/Nitrite/Cyanate is linked to the complex of cmpD + cmpB + nrtA (relation type not given).
  Orthophosphoric monoester is linked to the complex of phnC/glnQ + phnE + phnD (relation type not given).
  Capsular polysaccharide is linked to the complex of kpsT + SULPSESMR1_00435 [kpsE] (relation type not given).
  Taurine is linked to the complex of tauB + ssuC + tauA (relation type not given).
  4-Amino-5-hydroxymethyl-2-methylpyrimidine/N-Formyl-4-amino-5-aminomethyl-2-methylpyrimidine is linked to the complex of ssuB + ssuC + SULPSESMR1_04967 [thiY] (relation type not given).
  Spermidine/Putrescine is linked to the complex of potA + potB + ydcV + spuE (relation type not given).
  Thiamine is linked to the complex of thiQ + cysW + thiB (relation type not given).
  Fe3+ is linked to the complex of potA/fbpC + ydcU/phnU + futA1/SULPSESMR1_00495 [afuA]/SULPSESMR1_03926 [afuA] (relation type not given).
  Molybdate is linked to the complex of modC + modB + modA (relation type not given).
  L-Amino acid is linked to the complex of glnQ + yhdY + glnM + yhdW (relation type not given).
  Lipoprotein is linked to the complex of lolD + lolC (relation type not given).
  Putrescine is linked to the complex of ydcV + potA + spuD + potH (relation type not given).
  S-Methyl-L-cysteine is linked to the complex of tcyC + yxeN + yxeM (relation type not given).
  Lipopolysaccharide is linked to the complex of lptB + SULPSESMR1_01322 [lptG] + SULPSESMR1_01323 [lptF] (relation type not given).
  Heme is linked to the complex of ccmA + ccmB + ccmC (relation type not given).
  Maltose/Maltodextrin is linked to malK/ugpC (relation type not given).
  Galactose oligosaccharide/Cyclomaltodextrin/Maltodextrin is linked to malK/ugpC (relation type not given).
  L-Valine/L-Leucine/L-Isoleucine is linked to the complex of livF + lptB/cysA/livF + livM/livH + livH + braC group (braC, livK, SULPSESMR1_00941 [livK], SULPSESMR1_00967 [livK], SULPSESMR1_01517 [livK], SULPSESMR1_01545 [livK], SULPSESMR1_02867 [livK], SULPSESMR1_03998 [livK], SULPSESMR1_04038 [livK], SULPSESMR1_04168 [livK], SULPSESMR1_04501 [livK], SULPSESMR1_04601 [livK]) (relation type not given).
  Melibiose/Raffinose/Isomaltotriose is linked to ugpC/malK (relation type not given).
  Mannitol/D-Sorbitol is linked to the complex of malK/ugpC + sugB + sugA + eltP (relation type not given).
  Urea is linked to the complex of livF + tcyN/lptB + livM + livH + amiC (relation type not given).
  Sucrose/Maltose/alpha,alpha-Trehalose is linked to ugpC/malK (relation type not given).
  alpha,alpha-Trehalose/Maltose is linked to malK/ugpC (relation type not given).
  Cellobiose is linked to ugpC/malK (relation type not given).
  alpha-1,5-L-Arabinobiose/alpha-1,5-L-Arabinotriose/alpha-1,5-L-Arabinotetraose is linked to ugpC/malK (relation type not given).
  Chitobiose is linked to ugpC/malK (relation type not given).
  Phospholipid is linked to the complex of mkl + mlaE + SULPSESMR1_03436 [mlaC] + mlaD (relation type not given).
  Coelichelin/Fe-enterobactin is linked to the complex of yfmC/yfiY/btr + yfiZ/fepD + yusV/fepC + yfhA/feuC (relation type not given).
  D-Glucose/D-Mannose is linked to ugpC/malK (relation type not given).
  Adenosine/Inosine/Uridine is linked to the complex of tmpC/SULPSESMR1_00312 [bmpA]/SULPSESMR1_04519 [bmpA] + araH/SULPSESMR1_00313 [nupC]/SULPSESMR1_04522 [nupC] + mglA/rbsA + SULPSESMR1_00314 [nupB]/SULPSESMR1_00417 [nupB]/SULPSESMR1_04521 [nupB] (relation type not given).
  Zinc cation is linked to the complex of znuC + znuB + zinT/znuA (relation type not given).
  Zinc cation/Manganese/Fe2+ is linked to the complex of znuC + mntB + troA (relation type not given).
  D-Xylose is linked to the complex of rbsA + xylH + xylF (relation type not given).
  AI-2/D-Ribose/D-Xylose is linked to the complex of rbsA/xylG + rbsC/lsrD + rbsB/xypA (relation type not given).
  Biotin is linked to bioY (relation type not given).
  D-Fructose is linked to the complex of rbsA + rbsC + rbsB (relation type not given).
  Biotin is linked to bioY (relation type not given).
  sn-Glycerol 3-phosphate is linked to the complex of araQ + ugpA + ugpB (relation type not given).
  Glycerol is linked to the complex of ugpC + sugB + ugpA + SULPSESMR1_03859 [glpV] + sugC (relation type not given).

Genes:
  tupA (SULPSESMR1_03448): tungstate-binding protein TupA [K05772]
  tupA (SULPSESMR1_04392): tungstate-binding protein TupA [K05772]
  tupA (SULPSESMR1_04846): tungstate-binding protein TupA [K05772]
  tupB (SULPSESMR1_04390): tungstate uptake system permease protein TupB [K05773]
  tupB (SULPSESMR1_04844): tungstate uptake system permease protein TupB [K05773]
  tupC (SULPSESMR1_04391): tungstate uptake system ATP-binding protein TupC [K06857; EC 7.3.2.6]
  tupC (SULPSESMR1_04845): tungstate uptake system ATP-binding protein TupC [K06857; EC 7.3.2.6]
  nrtA (SULPSESMR1_00996): nitrate transport protein NrtA [K15576]
  cmpB (SULPSESMR1_00995): bicarbonate transport system permease protein CmpB [K15577]
  cmpD (SULPSESMR1_00994): bicarbonate transport ATP-binding protein CmpD [K15578; EC 7.3.2.4]
  tauA (SULPSESMR1_03484): taurine-binding periplasmic protein [K15551]
  ssuC (SULPSESMR1_03486): putative aliphatic sulfonates transport permease protein SsuC [K15552]
  tauB (SULPSESMR1_03485): taurine import ATP-binding protein TauB [K10831; EC 7.6.2.7]
  SULPSESMR1_04967: putative thiamine biosynthesis protein [K15598]
  ssuC (SULPSESMR1_04964): putative aliphatic sulfonates transport permease protein SsuC [K15599]
  ssuB (SULPSESMR1_04965): aliphatic sulfonates import ATP-binding protein SsuB [K15600]
  modA (SULPSESMR1_02147): molybdate-binding periplasmic protein [K02020]
  modB (SULPSESMR1_02148): molybdenum transport system permease protein ModB [K02018]
  modC (SULPSESMR1_02149): molybdenum import ATP-binding protein ModC [K02017; EC 7.3.2.5]
  SULPSESMR1_00495: bacterial extracellular solute-binding protein [K02012]
  futA1 (SULPSESMR1_01003): iron uptake protein A1 [K02012]
  SULPSESMR1_03926: bacterial extracellular solute-binding protein [K02012]
  ydcU (SULPSESMR1_00494): inner membrane ABC transporter permease protein YdcU [K02011]
  phnU (SULPSESMR1_02861): putative 2-aminoethylphosphonate transport system permease protein PhnU [K02011]
  potA (SULPSESMR1_00493): spermidine/putrescine import ATP-binding protein PotA [K02010; EC 7.2.2.7]
  fbpC (SULPSESMR1_01837): Fe(3+) ions import ATP-binding protein FbpC [K02010; EC 7.2.2.7]
  thiB (SULPSESMR1_03018): thiamine-binding periplasmic protein [K02064]
  cysW (SULPSESMR1_03017): sulfate transport system permease protein CysW [K02063]
  thiQ (SULPSESMR1_03016): thiamine import ATP-binding protein ThiQ [K02062; EC 7.6.2.15]
  spuE (SULPSESMR1_00899): spermidine-binding periplasmic protein SpuE [K11069]
  spuE (SULPSESMR1_01450): spermidine-binding periplasmic protein SpuE [K11069]
  ydcV (SULPSESMR1_00898): inner membrane ABC transporter permease protein YdcV [K11070]
  ydcV (SULPSESMR1_01451): inner membrane ABC transporter permease protein YdcV [K11070]
  potB (SULPSESMR1_00897): spermidine/putrescine transport system permease protein PotB [K11071]
  potB (SULPSESMR1_01452): spermidine/putrescine transport system permease protein PotB [K11071]
  potA (SULPSESMR1_00896): spermidine/putrescine import ATP-binding protein PotA [K11072; EC 7.6.2.11]
  potA (SULPSESMR1_01453): spermidine/putrescine import ATP-binding protein PotA [K11072; EC 7.6.2.11]
  spuD (SULPSESMR1_03275): putrescine-binding periplasmic protein SpuD [K11073]
  ydcV (SULPSESMR1_03278): inner membrane ABC transporter permease protein YdcV [K11074]
  potH (SULPSESMR1_03277): putrescine transport system permease protein PotH [K11075]
  potA (SULPSESMR1_03276): spermidine/putrescine import ATP-binding protein PotA [K11076; EC 7.6.2.16]
  malK (SULPSESMR1_00924): maltose/maltodextrin import ATP-binding protein MalK [K10111; EC 7.5.2.-]
  ugpC (SULPSESMR1_04644): sn-glycerol-3-phosphate import ATP-binding protein UgpC [K10111; EC 7.5.2.-]
  ugpC (SULPSESMR1_03532): sn-glycerol-3-phosphate import ATP-binding protein UgpC [K10112; EC 7.5.2.-]
  malK (SULPSESMR1_04867): maltose/maltodextrin import ATP-binding protein MalK [K10112; EC 7.5.2.-]
  malK (SULPSESMR1_04868): maltose/maltodextrin import ATP-binding protein MalK [K10112; EC 7.5.2.-]
  eltP (SULPSESMR1_00927): erythritol/L-threitol-binding protein [K10227]
  sugA (SULPSESMR1_00926): trehalose transport system permease protein SugA [K10228]
  sugB (SULPSESMR1_00925): trehalose transport system permease protein SugB [K10229]
  SULPSESMR1_03436: MlaC protein [K07323]
  mlaD (SULPSESMR1_00956): putative phospholipid ABC transporter-binding protein MlaD [K02067]
  mlaE (SULPSESMR1_01816): putative phospholipid ABC transporter permease protein MlaE [K02066]
  mkl (SULPSESMR1_01817): putative ribonucleotide transport ATP-binding protein mkl [K02065]
  SULPSESMR1_00312: purine-binding protein [K07335]
  tmpC (SULPSESMR1_00419): membrane lipoprotein TmpC [K07335]
  SULPSESMR1_04519: purine-binding protein [K07335]
  SULPSESMR1_00314: beta-methylgalactoside transporter inner membrane component [K23535]
  SULPSESMR1_00417: ribose ABC transporter permease protein [K23535]
  SULPSESMR1_04521: beta-methylgalactoside transporter inner membrane component [K23535]
  SULPSESMR1_00313: branched-chain amino acid transport system / permease component [K23536]
  araH (SULPSESMR1_00416): L-arabinose ABC transporter permease AraH [K23536]
  SULPSESMR1_04522: L-arabinose transporter permease protein [K23536]
  mglA (SULPSESMR1_00315): galactose/methyl galactoside import ATP-binding protein MglA [K23537]
  rbsA (SULPSESMR1_00418): ribose import ATP-binding protein RbsA [K23537]
  rbsA (SULPSESMR1_04520): ribose import ATP-binding protein RbsA [K23537]
  rbsB (SULPSESMR1_00757): ribose import binding protein RbsB [K10439]
  rbsB (SULPSESMR1_01969): ribose import binding protein RbsB [K10439]
  xypA (SULPSESMR1_03544): xylitol-binding protein [K10439]
  rbsC (SULPSESMR1_00755): ribose import permease protein RbsC [K10440]
  rbsC (SULPSESMR1_01968): ribose import permease protein RbsC [K10440]
  rbsC (SULPSESMR1_03546): ribose import permease protein RbsC [K10440]
  lsrD (SULPSESMR1_03547): autoinducer 2 import system permease protein LsrD [K10440]
  rbsA (SULPSESMR1_00756): ribose import ATP-binding protein RbsA [K10441; EC 7.5.2.7]
  xylG (SULPSESMR1_01967): xylose import ATP-binding protein XylG [K10441; EC 7.5.2.7]
  rbsA (SULPSESMR1_03545): ribose import ATP-binding protein RbsA [K10441; EC 7.5.2.7]
  xylF (SULPSESMR1_00264): D-xylose-binding periplasmic protein [K10543]
  xylH (SULPSESMR1_00265): xylose transport system permease protein XylH [K10544]
  rbsA (SULPSESMR1_00266): ribose import ATP-binding protein RbsA [K10545; EC 7.5.2.10]
  rbsB (SULPSESMR1_00191): ribose import binding protein RbsB [K10552]
  rbsC (SULPSESMR1_00190): ribose import permease protein RbsC [K10553]
  rbsA (SULPSESMR1_00189): ribose import ATP-binding protein RbsA [K10554]
  SULPSESMR1_03859: bacterial extracellular solute-binding protein [K17321]
  ugpA (SULPSESMR1_03856): sn-glycerol-3-phosphate transport system permease protein UgpA [K17322]
  ugpA (SULPSESMR1_03862): sn-glycerol-3-phosphate transport system permease protein UgpA [K17322]
  sugB (SULPSESMR1_03855): trehalose transport system permease protein SugB [K17323]
  sugB (SULPSESMR1_03861): trehalose transport system permease protein SugB [K17323]
  ugpC (SULPSESMR1_03864): sn-glycerol-3-phosphate import ATP-binding protein UgpC [K17324]
  sugC (SULPSESMR1_03863): trehalose import ATP-binding protein SugC [K17325]
  ugpB (SULPSESMR1_04641): sn-glycerol-3-phosphate-binding periplasmic protein UgpB [K05813]
  ugpA (SULPSESMR1_04642): sn-glycerol-3-phosphate transport system permease protein UgpA [K05814]
  araQ (SULPSESMR1_04643): L-arabinose transport system permease protein AraQ [K05815]
  SULPSESMR1_03105: putative outer membrane lipoprotein [K02040]
  pstS (SULPSESMR1_03964): phosphate-binding protein PstS [K02040]
  pstC1 (SULPSESMR1_03965): phosphate transport system permease protein PstC 1 [K02037]
  pstA (SULPSESMR1_03966): phosphate transport system permease protein PstA [K02038]
  pstB (SULPSESMR1_01535): phosphate import ATP-binding protein PstB [K02036; EC 7.3.2.1]
  pstB (SULPSESMR1_03967): phosphate import ATP-binding protein PstB [K02036; EC 7.3.2.1]
  phnD (SULPSESMR1_01378): phosphate-import protein PhnD [K02044]
  phnD (SULPSESMR1_03727): phosphate-import protein PhnD [K02044]
  phnD (SULPSESMR1_03736): phosphate-import protein PhnD [K02044]
  phnD (SULPSESMR1_04978): phosphate-import protein PhnD [K02044]
  phnE (SULPSESMR1_01376): phosphate-import permease protein PhnE [K02042]
  phnE (SULPSESMR1_01377): phosphate-import permease protein PhnE [K02042]
  phnE (SULPSESMR1_03728): phosphate-import permease protein PhnE [K02042]
  phnE (SULPSESMR1_03734): phosphate-import permease protein PhnE [K02042]
  phnE (SULPSESMR1_04980): phosphate-import permease protein PhnE [K02042]
  phnE (SULPSESMR1_04981): phosphate-import permease protein PhnE [K02042]
  phnC (SULPSESMR1_01379): phosphate-import ATP-binding protein PhnC [K02041; EC 7.3.2.2]
  glnQ (SULPSESMR1_03726): glutamine transport ATP-binding protein GlnQ [K02041; EC 7.3.2.2]
  phnC (SULPSESMR1_03735): phosphate-import ATP-binding protein PhnC [K02041; EC 7.3.2.2]
  phnC (SULPSESMR1_04979): phosphate-import ATP-binding protein PhnC [K02041; EC 7.3.2.2]
  yhdW (SULPSESMR1_02573): putative amino-acid ABC transporter-binding protein YhdW [K09969]
  glnM (SULPSESMR1_02572): putative glutamine ABC transporter permease protein GlnM [K09970]
  yhdY (SULPSESMR1_02571): inner membrane amino-acid ABC transporter permease protein YhdY [K09971]
  glnQ (SULPSESMR1_02570): glutamine transport ATP-binding protein GlnQ [K09972; EC 7.4.2.1]
  yxeM (SULPSESMR1_04827): putative amino-acid-binding protein YxeM [K16961]
  yxeN (SULPSESMR1_04828): putative amino-acid permease protein YxeN [K16962]
  tcyC (SULPSESMR1_04829): L-cystine import ATP-binding protein TcyC [K16963]
  SULPSESMR1_00941: periplasmic binding protein [K01999]
  SULPSESMR1_00967: periplasmic binding protein [K01999]
  SULPSESMR1_01517: branched-chain amino acid ABC transporter substrate-binding protein [K01999]
  SULPSESMR1_01545: branched-chain amino acid ABC transporter substrate-binding protein [K01999]
  SULPSESMR1_02867: periplasmic binding protein [K01999]
  braC (SULPSESMR1_03606): leucine-, isoleucine-, valine-, threonine-, and alanine-binding protein [K01999]
  SULPSESMR1_03998: periplasmic binding protein [K01999]
  SULPSESMR1_04038: twin-arginine translocation pathway signal protein [K01999]
  SULPSESMR1_04168: periplasmic binding protein [K01999]
  SULPSESMR1_04501: ABC transporter [K01999]
  livK (SULPSESMR1_04582): leucine-specific-binding protein [K01999]
  SULPSESMR1_04601: ABC transporter [K01999]
  livH (SULPSESMR1_00942): high-affinity branched-chain amino acid transport system permease protein LivH [K01997]
  livH (SULPSESMR1_00966): high-affinity branched-chain amino acid transport system permease protein LivH [K01997]
  livH (SULPSESMR1_01518): high-affinity branched-chain amino acid transport system permease protein LivH [K01997]
  livH (SULPSESMR1_01548): high-affinity branched-chain amino acid transport system permease protein LivH [K01997]
  livH (SULPSESMR1_02869): high-affinity branched-chain amino acid transport system permease protein LivH [K01997]
  livH (SULPSESMR1_03605): high-affinity branched-chain amino acid transport system permease protein LivH [K01997]
  livH (SULPSESMR1_03999): high-affinity branched-chain amino acid transport system permease protein LivH [K01997]
  livH (SULPSESMR1_04037): high-affinity branched-chain amino acid transport system permease protein LivH [K01997]
  livH (SULPSESMR1_04171): high-affinity branched-chain amino acid transport system permease protein LivH [K01997]
  livH (SULPSESMR1_04502): high-affinity branched-chain amino acid transport system permease protein LivH [K01997]
  livH (SULPSESMR1_04587): high-affinity branched-chain amino acid transport system permease protein LivH [K01997]
  livH (SULPSESMR1_04600): high-affinity branched-chain amino acid transport system permease protein LivH [K01997]
  livM (SULPSESMR1_00943): branched-chain amino acid ABC transporter permease [K01998]
  livM (SULPSESMR1_01519): branched-chain amino acid ABC transporter permease [K01998]
  livM (SULPSESMR1_01549): branched-chain amino acid ABC transporter permease [K01998]
  livM (SULPSESMR1_02868): branched-chain amino acid ABC transporter permease [K01998]
  livM (SULPSESMR1_03604): branched-chain amino acid ABC transporter permease [K01998]
  livM (SULPSESMR1_04000): high-affinity branched-chain amino acid ABC transporter permease LivM [K01998]
  livM (SULPSESMR1_04170): branched-chain amino acid ABC transporter permease [K01998]
  livM (SULPSESMR1_04503): high-affinity branched-chain amino acid ABC transporter permease LivM [K01998]
  livM (SULPSESMR1_04586): branched-chain amino acid ABC transporter permease [K01998]
  livH (SULPSESMR1_04599): high-affinity branched-chain amino acid transport system permease protein LivH [K01998]
  lptB (SULPSESMR1_00944): lipopolysaccharide export system ATP-binding protein LptB [K01995]
  lptB (SULPSESMR1_00964): lipopolysaccharide export system ATP-binding protein LptB [K01995]
  lptB (SULPSESMR1_01520): lipopolysaccharide export system ATP-binding protein LptB [K01995]
  lptB (SULPSESMR1_01546): lipopolysaccharide export system ATP-binding protein LptB [K01995]
  cysA (SULPSESMR1_02870): sulfate/thiosulfate import ATP-binding protein CysA [K01995]
  livF (SULPSESMR1_03603): high-affinity branched-chain amino acid transport ATP-binding protein LivF [K01995]
  lptB (SULPSESMR1_03996): lipopolysaccharide export system ATP-binding protein LptB [K01995]
  lptB (SULPSESMR1_04036): lipopolysaccharide export system ATP-binding protein LptB [K01995]
  lptB (SULPSESMR1_04173): lipopolysaccharide export system ATP-binding protein LptB [K01995]
  cysA (SULPSESMR1_04504): sulfate/thiosulfate import ATP-binding protein CysA [K01995]
  cysA (SULPSESMR1_04585): sulfate/thiosulfate import ATP-binding protein CysA [K01995]
  lptB (SULPSESMR1_04598): lipopolysaccharide export system ATP-binding protein LptB [K01995]
  livF (SULPSESMR1_00945): high-affinity branched-chain amino acid transport ATP-binding protein LivF [K01996]
  livF (SULPSESMR1_00963): high-affinity branched-chain amino acid transport ATP-binding protein LivF [K01996]
  livF (SULPSESMR1_01521): high-affinity branched-chain amino acid transport ATP-binding protein LivF [K01996]
  livF (SULPSESMR1_01547): high-affinity branched-chain amino acid transport ATP-binding protein LivF [K01996]
  livF (SULPSESMR1_02866): high-affinity branched-chain amino acid transport ATP-binding protein LivF [K01996]
  livF (SULPSESMR1_03602): high-affinity branched-chain amino acid transport ATP-binding protein LivF [K01996]
  livF (SULPSESMR1_03997): high-affinity branched-chain amino acid transport ATP-binding protein LivF [K01996]
  livF (SULPSESMR1_04035): high-affinity branched-chain amino acid transport ATP-binding protein LivF [K01996]
  livF (SULPSESMR1_04169): high-affinity branched-chain amino acid transport ATP-binding protein LivF [K01996]
  livF (SULPSESMR1_04505): high-affinity branched-chain amino acid transport ATP-binding protein LivF [K01996]
  livF (SULPSESMR1_04584): high-affinity branched-chain amino acid transport ATP-binding protein LivF [K01996]
  livF (SULPSESMR1_04597): high-affinity branched-chain amino acid transport ATP-binding protein LivF [K01996]
  amiC (SULPSESMR1_00586): aliphatic amidase expression-regulating protein [K11959]
  amiC (SULPSESMR1_04527): aliphatic amidase expression-regulating protein [K11959]
  amiC (SULPSESMR1_04529): aliphatic amidase expression-regulating protein [K11959]
  livH (SULPSESMR1_00587): high-affinity branched-chain amino acid transport system permease protein LivH [K11960]
  livH (SULPSESMR1_04530): high-affinity branched-chain amino acid transport system permease protein LivH [K11960]
  livM (SULPSESMR1_00588): branched-chain amino acid ABC transporter permease [K11961]
  livM (SULPSESMR1_04531): branched-chain amino acid ABC transporter permease [K11961]
  tcyN (SULPSESMR1_00589): L-cystine import ATP-binding protein TcyN [K11962]
  lptB (SULPSESMR1_04532): lipopolysaccharide export system ATP-binding protein LptB [K11962]
  livF (SULPSESMR1_00590): high-affinity branched-chain amino acid transport ATP-binding protein LivF [K11963]
  oppA (SULPSESMR1_02769): periplasmic oligopeptide-binding protein [K13893]
  yejB (SULPSESMR1_02768): inner membrane ABC transporter permease protein YejB [K13894]
  yejE (SULPSESMR1_02767): inner membrane ABC transporter permease protein YejE [K13895]
  gsiA (SULPSESMR1_02766): glutathione import ATP-binding protein GsiA [K13896]
  yfmC (SULPSESMR1_00163): Fe(3+)-citrate-binding protein YfmC [K25286]
  yfiY (SULPSESMR1_04793): putative siderophore-binding lipoprotein YfiY [K25286]
  btr (SULPSESMR1_04983): HTH-type transcriptional activator Btr [K25286]
  yfiZ (SULPSESMR1_00164): putative siderophore transport system permease protein YfiZ [K23186]
  fepD (SULPSESMR1_04792): ferric enterobactin transport system permease protein FepD [K23186]
  yfiZ (SULPSESMR1_04984): putative siderophore transport system permease protein YfiZ [K23186]
  yfhA (SULPSESMR1_00165): putative siderophore transport system permease protein YfhA [K23187]
  yfhA (SULPSESMR1_04791): putative siderophore transport system permease protein YfhA [K23187]
  feuC (SULPSESMR1_04985): iron-uptake system permease protein FeuC [K23187]
  yusV (SULPSESMR1_00166): putative siderophore transport system ATP-binding protein YusV [K23188; EC 7.2.2.17, 7.2.2.-]
  fepC (SULPSESMR1_04986): ferric enterobactin transport ATP-binding protein FepC [K23188; EC 7.2.2.17, 7.2.2.-]
  zinT (SULPSESMR1_00311): metal-binding protein ZinT [K09815]
  znuA (SULPSESMR1_00950): high-affinity zinc uptake system protein ZnuA [K09815]
  znuB (SULPSESMR1_00947): high-affinity zinc uptake system membrane protein ZnuB [K09816]
  znuC (SULPSESMR1_00948): zinc import ATP-binding protein ZnuC [K09817; EC 7.2.2.20]
  troA (SULPSESMR1_02905): periplasmic zinc-binding protein TroA [K11707]
  mntB (SULPSESMR1_02903): manganese transport system membrane protein MntB [K11708]
  mntB (SULPSESMR1_02902): manganese transport system membrane protein MntB [K11709]
  znuC (SULPSESMR1_02904): high-affinity zinc uptake system ATP-binding protein ZnuC [K11710; EC 7.2.2.5]
  bioY (SULPSESMR1_00134): biotin transporter BioY [K03523]
  bioY (SULPSESMR1_01059): biotin transporter BioY [K03523]
  SULPSESMR1_00435: BexC_CtrB_KpsE: polysaccharide export inner-membrane protein, BexC/CtrB/KpsE family [K10107]
  kpsT (SULPSESMR1_00436): polysialic acid transport ATP-binding protein KpsT [K09689; EC 7.6.2.12]
  kpsT (SULPSESMR1_04628): polysialic acid transport ATP-binding protein KpsT [K09689; EC 7.6.2.12]
  lolC (SULPSESMR1_00676): lipoprotein-releasing system transmembrane protein LolC [K09808]
  lolD (SULPSESMR1_00677): lipoprotein-releasing system ATP-binding protein LolD [K09810; EC 7.6.2.-]
  SULPSESMR1_01045: heme exporter protein D (CcmD) [K02196]
  ccmC (SULPSESMR1_01044): heme exporter protein C [K02195]
  ccmB (SULPSESMR1_01043): heme exporter protein B [K02194]
  ccmA (SULPSESMR1_01042): cytochrome c biogenesis ATP-binding export protein CcmA [K02193; EC 7.6.2.5]
  SULPSESMR1_01323: putative permease YjgP/YjgQ family protein [K07091]
  SULPSESMR1_01322: putative permease YjgP/YjgQ family protein [K11720]
  lptB (SULPSESMR1_03087): lipopolysaccharide export system ATP-binding protein LptB [K06861; EC 7.5.2.5]
  SULPSESMR1_00378: cell division ABC transporter subunit FtsX [K09811]
  ftsE (SULPSESMR1_00377): cell division ATP-binding protein FtsE [K09812]
  glnQ (SULPSESMR1_02097): arginine ABC transporter ATP-binding protein [K11085; EC 7.5.2.6]
  atm1 (SULPSESMR1_01027): ATM1-type heavy metal exporter [K24821]
  glnQ (SULPSESMR1_03162): arginine ABC transporter ATP-binding protein [K18893]
  apxIB (SULPSESMR1_04023): toxin RTX-I translocation ATP-binding protein [K12541]
  prsD (SULPSESMR1_03438): type I secretion system ATP-binding protein PrsD [K12536]
  prsD (SULPSESMR1_04479): type I secretion system ATP-binding protein PrsD [K12536]
